Protoheme biosynthesis in Parasphingopyxis lamellibrachiae

Class: Porphyrin-containing compound metabolism. Proteins placed by automatic annotation (unreviewed entries).

Sub-pathway: protoheme from protoporphyrin-IX
Step 1 of 1: protoporphyrin ferrochelatase (EC 4.98.1.1); coproporphyrin ferrochelatase (EC 4.99.1.9). Genes: hemH (DFR46_1757, A0A3D9FGF2)
  heme b + 2 H(+) = protoporphyrin IX + Fe(2+) [RHEA:22584]
  Fe-coproporphyrin III + 2 H(+) = coproporphyrin III + Fe(2+) [RHEA:49572]
